Pathway: RNA degradation - Vagococcus zengguangii
KEGG pathway vao03018
Organism: Vagococcus zengguangii (Prokaryotes > Bacteria > Bacilli > Vagococcus)
Derived from the reference map by orthology, which does not show that the pathway is active here.
Only part of this genome's gene assignments is listed here.
Class: Genetic Information Processing > Folding, sorting and degradation

[Genes]
  pfkA (FA707_03805): 6-phosphofructokinase 1 [K00850; EC 2.7.1.11]
  pnp (FA707_08170): polyribonucleotide nucleotidyltransferase [K00962; EC 2.7.7.8]
  dnaK (FA707_05890): molecular chaperone DnaK [K04043]
  groL (FA707_01220): chaperonin GroEL [K04077; EC 5.6.1.7]
  rnr (FA707_03950): ribonuclease R [K12573; EC 3.1.13.1]
  rny (FA707_01365): ribonucrease Y [K18682; EC 3.1.-.-]
